Inositol phosphate metabolism - Actimicrobium sp. CCC2.4
KEGG pathway actb00562
Organism: Actimicrobium sp. CCC2.4 (Prokaryotes > Bacteria > Betaproteobacteria > Actimicrobium)
Genes are placed on KEGG's reference pathway by orthology. The organism may not use every step.
Class: Metabolism > Carbohydrate metabolism

Reactions
- 1D-myo-Inositol 3-phosphate => myo-Inositol. 1D-myo-Inositol 3-phosphate + H2O <=> myo-Inositol + Orthophosphate (R01187, EC 3.1.3.25). Catalysed by myo-inositol-1(or 4)-monophosphatase: RHM62_11885.
- Inositol 1-phosphate => myo-Inositol. Inositol 1-phosphate + H2O <=> myo-Inositol + Orthophosphate (R01185, EC 3.1.3.25). Catalysed by myo-inositol-1(or 4)-monophosphatase: RHM62_11885.
- 3-Oxopropanoate => Acetyl-CoA. 3-Oxopropanoate + CoA + NAD+ <=> Acetyl-CoA + CO2 + NADH + H+ (R00705, EC 1.2.1.18, 1.2.1.27). Catalysed by malonate-semialdehyde dehydrogenase (acetylating) / methylmalonate-semialdehyde dehydrogenase: RHM62_01690.
- 3-Oxopropanoate => Acetyl-CoA. 3-Oxopropanoate + CoA + NADP+ <=> Acetyl-CoA + CO2 + NADPH + H+ (R00706, EC 1.2.1.18). Catalysed by malonate-semialdehyde dehydrogenase (acetylating) / methylmalonate-semialdehyde dehydrogenase: RHM62_01690.
- Glycerone phosphate => D-Glyceraldehyde 3-phosphate. D-Glyceraldehyde 3-phosphate <=> Glycerone phosphate (R01015, EC 5.3.1.1). Catalysed by triosephosphate isomerase (TIM): tpiA (RHM62_08265).
- myo-Inositol 4-phosphate => myo-Inositol. myo-Inositol 4-phosphate + H2O <=> myo-Inositol + Orthophosphate (R01186, EC 3.1.3.25). Catalysed by myo-inositol-1(or 4)-monophosphatase: RHM62_11885.
